Vibrio metschnikovii 19KS04SH03
===============================

Carbohydrate-active enzymes of this genome, by CAZy family (locus or protein name [GenBank protein]).
Taxonomy ID: 28172
Lineage: cellular organisms; Bacteria; Pseudomonadati; Pseudomonadota; Gammaproteobacteria; Vibrionales; Vibrionaceae; Vibrio
Glycoside Hydrolases (GH) in 36 proteins; GlycosylTransferases (GT) in 20 proteins; Carbohydrate Esterases (CE) in 2 proteins; Auxiliary Activitys (AA) in 1 proteins; Carbohydrate-Binding Modules (CBM) in 13 proteins

GH1 (1): NM452_08090 [XAG17066.1]
GH3 (4): NM452_17030 [XAG19579.1]; NM452_05945 [XAG19001.1]; NM452_02915 (NagZ) [XAG18467.1]; NM452_08235 [XAG17092.1]
GH9 (1): NM452_02580 [XAG18406.1]
GH13 (5): NM452_14190 [XAG19804.1]; NM452_08105 [XAG17069.1]; NM452_13705 [XAG19715.1]; NM452_09315 (TreC) [XAG17287.1]; NM452_08200 [XAG17086.1]
GH16 (1): NM452_05935 [XAG18999.1]
GH18+CBM5 (1): NM452_17185 [XAG19607.1]
GH20 (2): NM452_03435 [XAG18556.1]; NM452_02575 [XAG18405.1]
GH23 (3): NM452_02950 [XAG19168.1]; NM452_11300 (MltC) [XAG17641.1]; NM452_09520 (MltF) [XAG17324.1]
GH23+CBM50+CBM50+CBM50 (1): NM452_03355 [XAG18542.1]
GH32 (1): NM452_08070 [XAG17062.1]
GH36 (1): NM452_06000 [XAG19012.1]
GH73 (1): NM452_03545 (FlgJ) [XAG18574.1]
GH77 (1): NM452_17210 (MalQ) [XAG19611.1]
GH94 (1): NM452_02570 [XAG18404.1]
GH102 (1): NM452_10205 (MltA) [XAG17444.1]
GH103 (1): NM452_04470 [XAG18732.1]
GH149 (1): NM452_13235 (fragment) [XAG20064.1]
GH171 (1): NM452_17025 [XAG19578.1]
GHnc (3): NM452_06520 [XAG19210.1]; NM452_08565 (MltG) [XAG17152.1]; NM452_09250 [XAG17278.1]
GT4 (3): NM452_12400 [XAG17809.1]; NM452_12645 [XAG17855.1]; NM452_12385 [XAG17807.1]
GT5 (1): NM452_05505 (GlgA) [XAG19194.1]
GT9 (3): NM452_12660 [XAG17858.1]; NM452_12685 (WaaF) [XAG17863.1]; NM452_12655 [XAG17857.1]
GT19 (1): NM452_03300 (LpxB) [XAG18531.1]
GT25 (1): NM452_12675 [XAG17861.1]
GT28 (1): NM452_10535 (MurG) [XAG17505.1]
GT30 (1): NM452_12680 (WaaA) [XAG17862.1]
GT35 (1): NM452_17215 [XAG19612.1]
GT51 (2): NM452_02455 (MrcB) [XAG19159.1]; NM452_01290 [XAG18173.1]
GT107+GT107 (2): NM452_12535 [XAG17835.1]; NM452_12570 [XAG17840.1]
GT119 (2): NM452_10540 (FtsW) [XAG17506.1]; NM452_09245 (RodA) [XAG17277.1]
GT121 (1): NM452_12695 [XAG17865.1]
GTnc (1): NM452_12405 [XAG17810.1]
CE9 (1): NM452_09045 (NagA) [XAG17241.1]
CE11 (1): NM452_10510 (LpxC) [XAG17500.1]
AA10+CBM5 (1): NM452_13580 [XAG19690.1]
CBM5 (1): NM452_08230 [XAG17091.1]
CBM5+GH18 (1): NM452_16220 [XAG19432.1]
CBM34+GH13 (1): NM452_08110 (MalZ) [XAG17070.1]
CBM41+CBM41+CBM48+GH13 (1): NM452_00980 (PulA) [XAG18113.1]
CBM48+GH13 (2): NM452_17145 (GlgX) [XAG19599.1]; NM452_17205 (GlgB) [XAG20062.1]
CBM50 (2): NM452_13185 [XAG19283.1]; NM452_10830 (NlpD) [XAG17553.1]
CBM50+CBM50+CBM50 (1): NM452_11915 [XAG17736.1]